# Cell wall organisation > cellulose > cellulose synthase complex (CSC) > CSC assembly > regulatory protein (STELLO)

Organism: Zostera marina
Source: MapMan bin assignment (PLAZA 5.0)

Genes assigned to this bin (1):
- Zosma03g17530

Identifier: 21.1.1.2.1
Parent bin: Cell wall organisation > cellulose > cellulose synthase complex (CSC) > CSC assembly
